Chromatin organisation > nucleosome remodeling > ALC1 chromatin remodeling complex
Physcomitrium patens, MapMan bin assignment (MapMan store resource 542)

Identifier: 12.4.5
Parent bin: Chromatin organisation > nucleosome remodeling
Child terms with annotated genes: Chromatin organisation > nucleosome remodeling > ALC1 chromatin remodeling complex > ATPase component ALC1 (1)

Chromatin organisation > nucleosome remodeling > ALC1 chromatin remodeling complex > ATPase component ALC1 (1):
pp3c10_6710v3.1
